EMBL GEMs Chitinimonas taiwanensis DSM 18899: Tyrosine metabolism
Organism: Chitinimonas taiwanensis DSM 18899
5 reactions and 3 genes.
The model file names no subsystems; reactions are grouped by the subsystem or pathway that their identifiers have in BiGG, VMH, KEGG or MetaCyc, so a group may be only a fragment of its pathway.

reaction | equation | compartment | EC | gene rule | PMID
34HPPOR: 4 Hydroxyphenylpyruvateoxygen oxidoreductase | 3-(4-Hydroxyphenyl)pyruvate + O2 => CO2 + Homogentisate | cytosol | 1.13.11.27 | WP_072427439.1 | -
HGNTOR: Homogentisateoxygen 1 2 oxidoreductase  decyclizing | O2 + Homogentisate => H+ + 4 Maleylacetoacetate | cytosol | 1.13.11.5 | - | -
MACACI: Maleylacetoacetate isomerase | 4 Maleylacetoacetate => 4 Fumarylacetoacetate | cytosol | 5.2.1.2 | WP_072427443.1 | -
FUMAC: Fumarylacetoacetase | H2O + 4 Fumarylacetoacetate => Acetoacetate + Fumarate + H+ | cytosol | 3.7.1.2 | - | -
HHDDI: 2-hydroxyhepta-2,4-diene-1,7-dioate isomerase | 2-Hydroxyhepta-2-4-dienedioate <=> 2-Oxohept-3-ene-1,7-dioate | cytosol | - | WP_072429334.1 | -